Redox homeostasis > ascorbate-based redox regulation > ascorbate metabolism > L-galactose biosynthesis pathway > GDP-D-mannose pyrophosphorylase (VTC1)
Daucus carota, MapMan bin assignment (PLAZA 5.0)

Identifier: 10.5.6.1.3
Parent bin: Redox homeostasis > ascorbate-based redox regulation > ascorbate metabolism > L-galactose biosynthesis pathway

Genes assigned to this bin (2):
- DCAR_011740
- DCAR_024879
